One subsystem of EMBL GEMs Pseudoalteromonas prydzensis DSM 14232, a genome-scale metabolic model of Pseudoalteromonas prydzensis DSM 14232: 3 reactions and 1 gene.
The model file names no subsystems; reactions are grouped by the subsystem or pathway that their identifiers have in BiGG, VMH, KEGG or MetaCyc, so a group may be only a fragment of its pathway.

1. D Fructose 1 phosphate D glyceraldehyde 3 phosphate lyase, EC 4.1.2.13
   D-Fructose 1-phosphate ⇌ Dihydroxyacetone phosphate + D-Glyceraldehyde  (cytosol)

2. Mannose 1 phosphate guanylyltransferase, EC 2.7.7.13
   GTP + H+ + D-Mannose 1-phosphate → GDP-D-mannose + Diphosphate  (cytosol)
   Genes: WP_064665546.1

3. D sorbitol dehydrogenase  D fructose producing, EC 1.1.1.15
   NAD+ + D-Sorbitol → D-Fructose + H+ + NADH  (cytosol)

Subsystem: Fructose and mannose metabolism